A KEGG organism pathway
Organism: Flagellimonas lutaonensis (Prokaryotes > Bacteria > Bacteroidota > Flagellimonas)
Derived from the reference map by orthology, which does not show that the pathway is active here.

Reaction sequence 1:
(1) Pyruvate => (R)-2-Methylmalate. Acetyl-CoA + Pyruvate + H2O <=> (R)-2-Methylmalate + CoA (R07399, EC 2.3.3.21). Catalysed by (R)-citramalate synthase: VC82_2917.
(2) (R)-2-Methylmalate <=> 2-Methylmaleate. (R)-2-Methylmalate <=> 2-Methylmaleate + H2O (R03896, EC 4.2.1.35). Catalysed by 3-isopropylmalate/(R)-2-methylmalate dehydratase large subunit: VC82_2915; 3-isopropylmalate/(R)-2-methylmalate dehydratase small subunit: VC82_2916.
(3) 2-Methylmaleate <=> D-erythro-3-Methylmalate. 2-Methylmaleate + H2O <=> D-erythro-3-Methylmalate (R03898, EC 4.2.1.35). Catalysed by 3-isopropylmalate/(R)-2-methylmalate dehydratase large subunit: VC82_2915; 3-isopropylmalate/(R)-2-methylmalate dehydratase small subunit: VC82_2916.
(4) D-erythro-3-Methylmalate <=> 2-Oxobutanoate. 2-Oxobutanoate + CO2 + NADH + H+ <=> D-erythro-3-Methylmalate + NAD+ (R00994, EC 1.1.1.85). Catalysed by 3-isopropylmalate dehydrogenase: VC82_2918.

Further reactions:
- Pyruvate => (S)-2-Acetolactate. (S)-2-Acetolactate + CO2 <=> 2 Pyruvate (R00226, EC 2.2.1.6). Catalysed by acetolactate synthase I/II/III large subunit: VC82_2923; acetolactate synthase I/III small subunit: VC82_2922.
- Itaconate <=> Itaconyl-CoA. ATP + Itaconate + CoA <=> ADP + Orthophosphate + Itaconyl-CoA (R02404, EC 6.2.1.5). Catalysed by succinyl-CoA synthetase alpha subunit: VC82_2743; succinyl-CoA synthetase beta subunit: VC82_441.

The pathway described above: C5-Branched dibasic acid metabolism - Flagellimonas lutaonensis
KEGG pathway mlt00660
Class: Metabolism > Carbohydrate metabolism

Modules complete in this genome:
- Isoleucine biosynthesis, pyruvate => 2-oxobutanoate (M00535)
